Lipid-A-precursor biosynthesis

Organism: Secale cereale
Source: Plant Reactome R-SCR-1119323

Inferred computationally, by protein orthology, from the curated rice pathway; names of forms and residue numbers follow that pathway's proteins.

Part of: Fatty acid and lipid metabolism

Steps:

Step 1: Lipid-A-disaccharide synthase
Equation: 2,3-bis(3-hydroxymyristoyl)-beta-D-glucosaminyl 1-phosphate + UDP-2,3-bis(3-hydroxymyristoyl)glucosamine -> lipid A disaccharide + UDP
Compartment: cytosol
Catalysed by: SECCE3Rv1G0189540, lipid-A-disaccharide synthase activity (EC 2.4.1.182)
Where:
  2,3-bis(3-hydroxymyristoyl)-beta-D-glucosaminyl 1-phosphate = lipid X
  UDP-2,3-bis(3-hydroxymyristoyl)glucosamine = UDP-2,3-bis(3-hydroxytetradecanoyl)-D-glucosamine
  lipid A disaccharide = 2,3,2',3'-tetrakis(3-hydroxytetradecanoyl)-alpha-D-glucosaminyl-1,6-beta-D-glucosamine 1-phosphate

Members (1): SECCE3Rv1G0189540